CDP-diacylglycerol biosynthesis in Anaerostipes caccae L1-92

Class: Phospholipid metabolism. Proteins placed by automatic annotation (unreviewed entries).

Sub-pathway: CDP-diacylglycerol from sn-glycerol 3-phosphate
Step 3 of 3: phosphatidate cytidylyltransferase (EC 2.7.7.41). Genes: cdsA (ANACAC_01501, B0MD58)
  a 1,2-diacyl-sn-glycero-3-phosphate + CTP + H(+) = a CDP-1,2-diacyl-sn-glycerol + diphosphate [RHEA:16229]
